One carbon pool by folate - Leisingera aquaemixtae
KEGG pathway laqu00670
Organism: Leisingera aquaemixtae (Prokaryotes > Bacteria > Alphaproteobacteria > Leisingera)
The steps and any description are KEGG's general ones. This genome's genes are matched to them by orthology.
Class: Metabolism > Metabolism of cofactors and vitamins

C1-unit interconversion, prokaryotes (module M00140, complete in this genome)
Step 1: Tetrahydrofolate <=> 5,10-Methylenetetrahydrofolate. 5,10-Methylenetetrahydrofolate + Glycine + H2O <=> Tetrahydrofolate + L-Serine (R00945, EC 2.1.2.1). Catalysed by glycine hydroxymethyltransferase: R2C4_19825, R2C4_10630.
Step 2: 5,10-Methylenetetrahydrofolate <=> 5,10-Methenyltetrahydrofolate. 5,10-Methylenetetrahydrofolate + NADP+ <=> 5,10-Methenyltetrahydrofolate + NADPH (R01220, EC 1.5.1.5). Catalysed by methylenetetrahydrofolate dehydrogenase (NADP+) / methenyltetrahydrofolate cyclohydrolase: folD (R2C4_19765), folD (R2C4_04275).
Step 3: 5,10-Methenyltetrahydrofolate <=> 10-Formyltetrahydrofolate. 5,10-Methenyltetrahydrofolate + H2O <=> 10-Formyltetrahydrofolate + H+ (R01655, EC 3.5.4.9). Catalysed by methylenetetrahydrofolate dehydrogenase (NADP+) / methenyltetrahydrofolate cyclohydrolase: folD.
Step 4: 10-Formyltetrahydrofolate <=> Tetrahydrofolate. Tetrahydrofolate + Formate + ATP <=> ADP + Orthophosphate + 10-Formyltetrahydrofolate (R00943, EC 6.3.4.3). Catalysed by formate--tetrahydrofolate ligase: R2C4_19760, R2C4_04270.

Further reactions
5-Methyltetrahydrofolate <=> Tetrahydrofolate. 5-Methyltetrahydrofolate + L-Homocysteine <=> Tetrahydrofolate + L-Methionine (R00946, EC 2.1.1.13). Catalysed by 5-methyltetrahydrofolate--homocysteine methyltransferase: bmt (R2C4_07490), R2C4_08850.
Tetrahydrofolate <=> 5,10-Methylenetetrahydrofolate. [Protein]-S8-aminomethyldihydrolipoyllysine + Tetrahydrofolate <=> Dihydrolipoylprotein + 5,10-Methylenetetrahydrofolate + Ammonia (R04125, EC 2.1.2.10). Catalysed by glycine cleavage system T protein (aminomethyltransferase): R2C4_19725, tdm (R2C4_19775), gcvT (R2C4_03605).
5,10-Methylenetetrahydrofolate <=> Dihydrofolate. dUMP + 5,10-Methylenetetrahydrofolate <=> Dihydrofolate + dTMP (R02101, EC 2.1.1.45). Catalysed by thymidylate synthase: R2C4_10975.
Dihydrofolate <=> Tetrahydrofolate. Tetrahydrofolate + NAD+ <=> Dihydrofolate + NADH + H+ (R00936, EC 1.5.1.3). Catalysed by dihydrofolate reductase: R2C4_10970.
Dihydrofolate <=> Tetrahydrofolate. Tetrahydrofolate + NADP+ <=> Dihydrofolate + NADPH + H+ (R00939, EC 1.5.1.3). Catalysed by dihydrofolate reductase: R2C4_10970.
5,10-Methylenetetrahydrofolate => 5-Methyltetrahydrofolate. 5-Methyltetrahydrofolate + NAD+ <=> 5,10-Methylenetetrahydrofolate + NADH + H+ (R07168, EC 1.5.1.54). Catalysed by methylenetetrahydrofolate reductase (NADH): metF (R2C4_10755), R2C4_08845, R2C4_03385.
5,10-Methenyltetrahydrofolate => Folinic acid. Folinic acid <=> 5,10-Methenyltetrahydrofolate + H2O (R02300, EC 2.1.2.10). Catalysed by glycine cleavage system T protein (aminomethyltransferase): R2C4_19725, tdm, gcvT.
Folinic acid => 5,10-Methenyltetrahydrofolate. ATP + Folinic acid + H+ <=> ADP + Orthophosphate + 5,10-Methenyltetrahydrofolate (R02301, EC 6.3.3.2). Catalysed by 5-formyltetrahydrofolate cyclo-ligase: R2C4_11415.
5,10-Methenyltetrahydrofolate => Tetrahydrofolate. 5'-Phosphoribosylglycinamide + 5,10-Methenyltetrahydrofolate + H2O <=> 5'-Phosphoribosyl-N-formylglycinamide + Tetrahydrofolate (R04326, EC 2.1.2.2). Catalysed by phosphoribosylglycinamide formyltransferase 1: R2C4_07450.
10-Formyltetrahydrofolate => Tetrahydrofolate. L-Methionyl-tRNA + 10-Formyltetrahydrofolate <=> Tetrahydrofolate + N-Formylmethionyl-tRNA (R03940, EC 2.1.2.9). Catalysed by methionyl-tRNA formyltransferase: R2C4_16400.
10-Formyltetrahydrofolate <=> Tetrahydrofolate. 10-Formyltetrahydrofolate + 5'-Phosphoribosylglycinamide <=> Tetrahydrofolate + 5'-Phosphoribosyl-N-formylglycinamide (R04325, EC 2.1.2.2). Catalysed by phosphoribosylglycinamide formyltransferase 1: R2C4_07450.
10-Formyltetrahydrofolate <=> Tetrahydrofolate. 10-Formyltetrahydrofolate + 1-(5'-Phosphoribosyl)-5-amino-4-imidazolecarboxamide <=> Tetrahydrofolate + 1-(5'-Phosphoribosyl)-5-formamido-4-imidazolecarboxamide (R04560, EC 2.1.2.3). Catalysed by phosphoribosylaminoimidazolecarboxamide formyltransferase / IMP cyclohydrolase: purH (R2C4_17200).
Folate => Tetrahydrofolate. Tetrahydrofolate + 2 NAD+ <=> Folate + 2 NADH + 2 H+ (R00937, EC 1.5.1.3). Catalysed by dihydrofolate reductase: R2C4_10970.
Folate => Tetrahydrofolate. Tetrahydrofolate + 2 NADP+ <=> Folate + 2 NADPH + 2 H+ (R00940, EC 1.5.1.3). Catalysed by dihydrofolate reductase: R2C4_10970.
Folate <=> Dihydrofolate. Dihydrofolate + NAD+ <=> Folate + NADH + H+ (R02235, EC 1.5.1.3). Catalysed by dihydrofolate reductase: R2C4_10970.
Folate <=> Dihydrofolate. Dihydrofolate + NADP+ <=> Folate + NADPH + H+ (R02236, EC 1.5.1.3). Catalysed by dihydrofolate reductase: R2C4_10970.

Modules complete in this genome
Tetrahydrofolate biosynthesis, GTP => THF (M00126)
C1-unit interconversion, prokaryotes (M00140)
Betaine biosynthesis, choline => betaine (M00555)
Glycine cleavage system (M00621)
